L-isoleucine biosynthesis in Chryseobacterium glaciei

Class: Amino-acid biosynthesis. Proteins placed by automatic annotation (unreviewed entries).

Sub-pathway: L-isoleucine from 2-oxobutanoate
Step 4 of 4: branched-chain-amino-acid transaminase (EC 2.6.1.42). Genes: A0O34_20635 (A0A172Y0I5)
  L-valine + 2-oxoglutarate = 3-methyl-2-oxobutanoate + L-glutamate [RHEA:24813]
  L-isoleucine + 2-oxoglutarate = (S)-3-methyl-2-oxopentanoate + L-glutamate [RHEA:24801]
  L-leucine + 2-oxoglutarate = 4-methyl-2-oxopentanoate + L-glutamate [RHEA:18321]
